Pathway: Glycerolipid metabolism - Mycolicibacterium gilvum PYR-GCK
KEGG pathway mgi00561
Organism: Mycolicibacterium gilvum PYR-GCK (Prokaryotes > Bacteria > Actinomycetota > Mycolicibacterium)
Derived from the reference map by orthology, which does not show that the pathway is active here.
Class: Metabolism > Lipid metabolism

Acylglycerol degradation (module M00098, complete in this genome)
1) Triacylglycerol => 1,2-Diacyl-sn-glycerol. Triacylglycerol + H2O <=> 1,2-Diacyl-sn-glycerol + Fatty acid (R02250, EC 3.1.1.3). Catalysed by triacylglycerol lipase: Mflv_4426.
2) 1,2-Diacyl-sn-glycerol => 1-Acylglycerol. 1,2-Diacyl-sn-glycerol + H2O <=> 1-Acylglycerol + Fatty acid (R02687, EC 3.1.1.3). Catalysed by triacylglycerol lipase: Mflv_4426.
3) 1-Acylglycerol => Glycerol. 1-Acylglycerol + H2O <=> Glycerol + Fatty acid (R01351, EC 3.1.1.23). Catalysed by acylglycerol lipase: Mflv_0518.

Further reactions
sn-Glycerol 3-phosphate => 1-Acyl-sn-glycerol 3-phosphate. sn-Glycerol 3-phosphate + Acyl-CoA <=> 1-Acyl-sn-glycerol 3-phosphate + CoA (R00851, EC 2.3.1.15). Catalysed by glycerol-3-phosphate O-acyltransferase: Mflv_2565.
1-Acyl-sn-glycerol 3-phosphate => Phosphatidate. Phosphatidate + CoA <=> 1-Acyl-sn-glycerol 3-phosphate + Acyl-CoA (R02241, EC 2.3.1.51). Catalysed by 1-acyl-sn-glycerol-3-phosphate acyltransferase: Mflv_2967.
1,2-Diacyl-sn-glycerol => Triacylglycerol. Triacylglycerol + CoA <=> 1,2-Diacyl-sn-glycerol + Acyl-CoA (R02251, EC 2.3.1.20). Catalysed by wax synthase / diacylglycerol O-acyltransferase: Mflv_0349, Mflv_0439, Mflv_1058, Mflv_2004, Mflv_2428, Mflv_2541, Mflv_2563, Mflv_4091, Mflv_4703, Mflv_4977, Mflv_5212; diacylglycerol O-acyltransferase / trehalose O-mycolyltransferase / mycolyltransferase Ag85: Mflv_1164, Mflv_3241, Mflv_3335, Mflv_4459, Mflv_5146.
sn-Glycerol 3-phosphate => Glycerol. sn-Glycerol 3-phosphate + H2O <=> Glycerol + Orthophosphate (R00841, EC 3.1.3.21). Catalysed by glycerol-1-phosphatase: Mflv_3511.
Glycerol => sn-Glycerol 3-phosphate. ATP + Glycerol <=> ADP + sn-Glycerol 3-phosphate (R00847, EC 2.7.1.30). Catalysed by glycerol kinase: Mflv_1327, Mflv_2650.
1,2-Diacyl-sn-glycerol => Phosphatidate. ATP + 1,2-Diacyl-sn-glycerol <=> ADP + Phosphatidate (R02240, EC 2.7.1.107). Catalysed by diacylglycerol kinase (ATP): Mflv_2771.
D-Glyceraldehyde <=> D-Glycerate. D-Glyceraldehyde + NAD+ + H2O <=> D-Glycerate + NADH + H+ (R01752, EC 1.2.1.3). Catalysed by aldehyde dehydrogenase (NAD+): Mflv_0428, Mflv_0742, Mflv_1600, Mflv_1797, Mflv_2502, Mflv_4119, Mflv_4340, Mflv_4389.
D-Glycerate => 2-Phospho-D-glycerate. D-Glycerate + ATP <=> 2-Phospho-D-glycerate + ADP (R08572, EC 2.7.1.165). Catalysed by glycerate 2-kinase: Mflv_2944.
Glycerol <=> D-Glyceraldehyde. Glycerol + NADP+ <=> D-Glyceraldehyde + NADPH + H+ (R01041, EC 1.1.1.2). Catalysed by alcohol dehydrogenase (NADP+): Mflv_4279.

Modules complete in this genome
Acylglycerol degradation (M00098)
